A KEGG organism pathway
Organism: Prunus dulcis (almond) (Eukaryotes > Plants > Eudicots > Rose family)
Genes are placed on KEGG's reference pathway by orthology. The organism may not use every step.
Only part of this genome's gene assignments is listed here.

Genes:
117621097: ubiquitin-40S ribosomal protein S27a [K02977]
117626616: ubiquitin-40S ribosomal protein S27a [K02977]
117620351: SKP1-like protein 1 [K03094]
117629764: ubiquitin-activating enzyme E1 1-like [K03178; EC 6.2.1.45]
117631282: ubiquitin-activating enzyme E1 1-like isoform X1 [K03178; EC 6.2.1.45]
117629566: cullin-1 [K03347]
117636776: cullin-1 [K03347]
117619634: anaphase-promoting complex subunit 1 [K03348]
117623040: anaphase-promoting complex subunit 2 [K03349]
117635873: anaphase-promoting complex subunit 3 [K03350]
117626705: anaphase-promoting complex subunit 4 [K03351]
117623031: anaphase-promoting complex subunit 5 [K03352]
117624538: anaphase-promoting complex subunit 6 [K03353]
117614498: anaphase-promoting complex subunit 7 [K03354]
117627084: anaphase-promoting complex subunit 8 [K03355]
117634033: anaphase-promoting complex subunit 10 [K03357]
117631484: anaphase-promoting complex subunit 11-like [K03358]
117615357: cell division cycle 20.2, cofactor of APC complex-like [K03363]
117619172: cell division cycle 20.2, cofactor of APC complex-like [K03363]
117619980: protein FIZZY-RELATED 3 [K03364]
117617435: RING-box protein 1a-like [K03868; EC 2.3.2.32]
117619981: RING-box protein 1a [K03868; EC 2.3.2.32]
117631312: elongin-C [K03872]
117634192: elongin-B [K03873]
117637380: F-box and leucine-rich repeat protein 1 (S-phase kinase-associated protein 2) [K03875]
117617280: E3 ubiquitin-protein ligase SINAT5-like [K04506; EC 2.3.2.27]
117618964: E3 ubiquitin-protein ligase SINAT3 [K04506; EC 2.3.2.27]
117619843: E3 ubiquitin-protein ligase DIS1-like [K04506; EC 2.3.2.27]
117622031: E3 ubiquitin-protein ligase SINA-like 7 [K04506; EC 2.3.2.27]
117627329: E3 ubiquitin-protein ligase SINAT3-like [K04506; EC 2.3.2.27]
117631439: E3 ubiquitin-protein ligase SINAT2-like isoform X1 [K04506; EC 2.3.2.27]
117633844: E3 ubiquitin-protein ligase SINAT2 [K04506; EC 2.3.2.27]
117638537: E3 ubiquitin-protein ligase SINA-like 10 [K04506; EC 2.3.2.27]
117638538: E3 ubiquitin-protein ligase SINA-like 7 [K04506; EC 2.3.2.27]
117638539: E3 ubiquitin-protein ligase SINA-like 7 [K04506; EC 2.3.2.27]
117622670: ubiquitin-conjugating enzyme E2 34-like [K04554; EC 2.3.2.23]
117628436: ubiquitin-conjugating enzyme E2 27 [K04649; EC 2.3.2.23]
117628126: E3 SUMO-protein ligase PIAS1 [K04706; EC 2.3.2.-]
117617151: probable ubiquitin-conjugating enzyme E2 C [K06688; EC 2.3.2.23]
117617152: ubiquitin-conjugating enzyme E2 20-like [K06688; EC 2.3.2.23]
117624819: ubiquitin-conjugating enzyme E2 19-like [K06688; EC 2.3.2.23]
117614141: ubiquitin-conjugating enzyme E2-17 kDa-like [K06689; EC 2.3.2.23]
117617323: ubiquitin-conjugating enzyme E2 10 [K06689; EC 2.3.2.23]
117617514: ubiquitin-conjugating enzyme E2-17 kDa-like [K06689; EC 2.3.2.23]
117629659: ubiquitin-conjugating enzyme E2-17 kDa [K06689; EC 2.3.2.23]
117629728: ubiquitin-conjugating enzyme E2-17 kDa [K06689; EC 2.3.2.23]
117630075: ubiquitin-conjugating enzyme E2-17 kDa [K06689; EC 2.3.2.23]
117630860: ubiquitin-conjugating enzyme E2 28 [K06689; EC 2.3.2.23]
117636514: ubiquitin-conjugating enzyme E2 28-like [K06689; EC 2.3.2.23]
117630990: polyubiquitin [K08770]
117612182: E3 ubiquitin-protein ligase CHIP [K09561; EC 2.3.2.27]
117631472: DNA damage-binding protein 2 [K10140]
117618441: WD repeat-containing protein RUP2 [K10143; EC 2.3.2.27]
117624586: E3 ubiquitin-protein ligase COP1-like isoform X1 [K10143; EC 2.3.2.27]
117627822: E3 ubiquitin-protein ligase COP1-like [K10143; EC 2.3.2.27]
117631743: E3 ubiquitin-protein ligase MIEL1 [K10144; EC 2.3.2.27]
117633995: probable E3 ubiquitin-protein ligase RZFP34 [K10144; EC 2.3.2.27]
117635278: E3 ubiquitin-protein ligase RZFP34 [K10144; EC 2.3.2.27]
117638684: LOW QUALITY PROTEIN: E3 ubiquitin-protein ligase MIEL1 [K10144; EC 2.3.2.27]
117614948: DNA excision repair protein ERCC-8 [K10570]
117618628: de-etiolated-1 [K10571]
117623284: ubiquitin-conjugating enzyme E2 2-like [K10573; EC 2.3.2.23]
117628568: ubiquitin-conjugating enzyme E2 2 [K10573; EC 2.3.2.23]
117628569: ubiquitin-conjugating enzyme E2 2 [K10573; EC 2.3.2.23]
117633064: ubiquitin-conjugating enzyme E2 1-like [K10573; EC 2.3.2.23]
117620176: ubiquitin-conjugating enzyme E2 7 [K10575; EC 2.3.2.23]
117629673: ubiquitin-conjugating enzyme E2 7 [K10575; EC 2.3.2.23]
117619867: ubiquitin-conjugating enzyme E2-23 kDa isoform X1 [K10576; EC 2.3.2.23]
117627378: ubiquitin-conjugating enzyme E2-23 kDa-like [K10576; EC 2.3.2.23]
117628801: ubiquitin-conjugating enzyme E2 4 [K10576; EC 2.3.2.23]
117614051: ubiquitin-conjugating enzyme E2 32 [K10578; EC 2.3.2.23]
117614443: probable NEDD8-conjugating enzyme Ubc12-like [K10579; EC 2.3.2.34]
117635577: NEDD8-conjugating enzyme Ubc12 [K10579; EC 2.3.2.34]
117637457: NEDD8-conjugating enzyme Ubc12-like [K10579; EC 2.3.2.34]
117622439: ubiquitin-conjugating enzyme E2 36-like isoform X1 [K10580; EC 2.3.2.23]
117624561: ubiquitin-conjugating enzyme E2 35 [K10580; EC 2.3.2.23]
117616288: putative ubiquitin-conjugating enzyme E2 39 [K10581; EC 2.3.2.24]
117621535: putative ubiquitin-conjugating enzyme E2 38 [K10581; EC 2.3.2.24]
117624381: probable ubiquitin-conjugating enzyme E2 24 [K10581; EC 2.3.2.24]
117624502: probable ubiquitin-conjugating enzyme E2 25 isoform X1 [K10581; EC 2.3.2.24]
117636827: probable ubiquitin-conjugating enzyme E2 23 [K10581; EC 2.3.2.24]
117633980: ubiquitin-conjugating enzyme E2 22 [K10583; EC 2.3.2.23]
117634266: E3 ubiquitin-protein ligase UPL7 isoform X1 [K10588; EC 2.3.2.26]
117631819: E3 ubiquitin-protein ligase UPL6 isoform X1 [K10589; EC 2.3.2.26]
117630756: E3 ubiquitin-protein ligase UPL4 [K10590; EC 2.3.2.26]
117636510: E3 ubiquitin-protein ligase UPL3 [K10590; EC 2.3.2.26]
117631431: E3 ubiquitin-protein ligase UPL2-like [K10592; EC 2.3.2.26]
117632876: E3 ubiquitin-protein ligase UPL1 isoform X1 [K10592; EC 2.3.2.26]
117621381: probable ubiquitin conjugation factor E4 isoform X1 [K10597; EC 2.3.2.27]
117633017: peptidyl-prolyl cis-trans isomerase CYP65 [K10598; EC 5.2.1.8]
117612412: pre-mRNA-processing factor 19-like isoform X1 [K10599; EC 2.3.2.27]
117615178: pre-mRNA-processing factor 19-like isoform X1 [K10599; EC 2.3.2.27]
117619441: ERAD-associated E3 ubiquitin-protein ligase HRD1B-like [K10601; EC 2.3.2.27]
117631124: E3 ubiquitin-protein ligase FANCL isoform X1 [K10606; EC 2.3.2.27]
117624304: cullin-4 [K10609]
117624163: DNA damage-binding protein 1 [K10610]
117629195: SUMO-activating enzyme subunit 1B-1-like [K10684; EC 6.2.1.45]
117637607: SUMO-activating enzyme subunit 2 [K10685; EC 6.2.1.45]
117614697: NEDD8-activating enzyme E1 catalytic subunit [K10686; EC 6.2.1.64]
117615296: probable ubiquitin-conjugating enzyme E2 18 [K10688; EC 2.3.2.23, 2.3.2.25]
117615297: probable ubiquitin-conjugating enzyme E2 18 [K10688; EC 2.3.2.23, 2.3.2.25]
117635636: probable ubiquitin-conjugating enzyme E2 18 [K10688; EC 2.3.2.23, 2.3.2.25]
117623587: anaphase-promoting complex subunit 13 [K12456]
117630954: constitutive photomorphogenesis protein 10 [K20217; EC 2.3.2.23]

The pathway described above: Ubiquitin mediated proteolysis - Prunus dulcis (almond)
KEGG pathway pdul04120
Class: Genetic Information Processing > Folding, sorting and degradation
